Escherichia coli serotype O:1B/Salmonella enterica serotype O:42 O antigen biosynthesis in Minicystis rosea
Subsystem of Minicystis-rosea (paromita98/RECONSTRUCTION-OF-GENOME-SCALE-METABOLIC-MODEL), a genome-scale metabolic model of Minicystis rosea. It holds 3 reactions and 1 gene.

1. UDP-N-acetyl-D-glucosamine 2-epimerase (rxn00292_c0), EC 5.1.3.14
   H2O + UDP-N-acetylglucosamine => UDP + N-Acetyl-D-mannosamine  (cytosol)
   Genes: NZ_CP016211_1_14647292_14648353

2. UDP-N-acetyl-D-glucosamine 2-epimerase (rxn00297_c0), EC 5.1.3.14
   UDP-N-acetylglucosamine <=> UDP-N-acetyl-D-mannosamine  (cytosol)
   Genes: NZ_CP016211_1_14647292_14648353

3. N-acetyl-D-mannosamine N-acetylmannosaminohydrolase (rxn01953_c0), EC 5.1.3.14
   H2O + UDP-N-acetyl-D-mannosamine => UDP + N-Acetyl-D-mannosamine  (cytosol)
   Genes: NZ_CP016211_1_14647292_14648353